2-deoxy-D-ribose 1-phosphate degradation in Sanguibacter inulinus

Class: Carbohydrate degradation. Proteins placed by automatic annotation (unreviewed entries).

Sub-pathway: D-glyceraldehyde 3-phosphate and acetaldehyde from 2-deoxy-alpha-D-ribose 1-phosphate
Step 2 of 2: deoxyribose-phosphate aldolase (EC 4.1.2.4). Genes: deoC (HZZ10_13785, A0A853EV37)
  2-deoxy-D-ribose 5-phosphate = D-glyceraldehyde 3-phosphate + acetaldehyde [RHEA:12821]
